Organism: Aspergillus cristatus. Proteins placed by automatic annotation (unreviewed entries).

Sub-pathway: acetoacetate and fumarate from L-phenylalanine
Step 6 of 6: fumarylacetoacetase (EC 3.7.1.2). Genes: SI65_09485 (A0A1E3B207), SI65_00652 (A0A1E3BQ08)
  4-fumarylacetoacetate + H2O = acetoacetate + fumarate + H(+) [RHEA:10244]

Not placed at a step:
Other members. Genes: SI65_09482 (A0A1E3B233), SI65_09484 (A0A1E3B257), SI65_06923 (A0A1E3B8P5), SI65_00618 (A0A1E3BPZ9)

Pathway: L-phenylalanine degradation (amino-acid degradation) in Aspergillus cristatus.
